# Caldifermentibacillus hisashii FSL W8-0985

Carbohydrate-active enzymes of this genome, by CAZy family (locus or protein name [GenBank protein]).
Taxonomy ID: 996558
Lineage: cellular organisms; Bacteria; Bacillati; Bacillota; Bacilli; Caryophanales; Bacillaceae; Caldifermentibacillus
Glycoside Hydrolases (GH) in 32 proteins; GlycosylTransferases (GT) in 26 proteins; Carbohydrate Esterases (CE) in 4 proteins; Carbohydrate-Binding Modules (CBM) in 13 proteins

GH1 (4): NSU12_18105 [XJV16303.1]; NSU12_16455 [XJV15992.1]; NSU12_18110 [XJV16304.1]; NSU12_15020 [XJV15726.1]
GH2 (1): NSU12_02490 [XJV16841.1]
GH3 (3): NSU12_04425 (fragment) [XJV17184.1]; NSU12_04420 [XJV17183.1]; NSU12_04430 (fragment) [XJV17185.1]
GH4 (1): NSU12_12850 [XJV15343.1]
GH13 (4): NSU12_08785 (fragment) [XJV17978.1]; NSU12_06150 [XJV17486.1]; NSU12_17670 [XJV16222.1]; NSU12_00450 [XJV16478.1]
GH23 (1): NSU12_06275 [XJV17511.1]
GH27 (1): NSU12_02375 [XJV16818.1]
GH36 (1): NSU12_02495 [XJV18109.1]
GH38 (1): NSU12_16695 [XJV16037.1]
GH43 (2): NSU12_02385 [XJV16820.1]; NSU12_02370 [XJV16817.1]
GH51 (2): NSU12_02330 [XJV16812.1]; NSU12_02360 [XJV18108.1]
GH65 (2): NSU12_00445 [XJV16477.1]; NSU12_17625 [XJV16214.1]
GH73 (1): NSU12_17040 [XJV16100.1]
GH127 (1): NSU12_02365 (fragment) [XJV16816.1]
GH170 (2): NSU12_16315 [XJV15968.1]; NSU12_12865 [XJV15345.1]
GH172 (1): NSU12_16850 [XJV16066.1]
GT2 (10): NSU12_17050 [XJV16102.1]; NSU12_06375 (fragment) [XJV17530.1]; NSU12_17930 [XJV16271.1]; NSU12_17065 [XJV16105.1]; NSU12_17045 [XJV16101.1]; NSU12_09425 [XJV14708.1]; NSU12_01580 [XJV16668.1]; NSU12_04440 [XJV17187.1]; NSU12_16990 [XJV16091.1]; NSU12_17060 [XJV16104.1]
GT2+GT4+GT2 (1): NSU12_15750 [XJV15862.1]
GT4 (4): NSU12_09410 [XJV14705.1]; NSU12_17020 [XJV16096.1]; NSU12_09420 [XJV14707.1]; NSU12_10580 (BshA) [XJV14919.1]
GT8 (1): NSU12_17990 [XJV16282.1]
GT28 (2): NSU12_07495 (MurG) [XJV17738.1]; NSU12_10120 [XJV14836.1]
GT35 (1): NSU12_08330 (fragment) [XJV17894.1]
GT51 (3): NSU12_17520 [XJV16193.1]; NSU12_13170 [XJV15399.1]; NSU12_10510 [XJV14905.1]
GT119 (3): NSU12_07300 [XJV17701.1]; NSU12_02590 [XJV16858.1]; NSU12_07490 (SpovE) [XJV17737.1]
CE4 (3): NSU12_08165 [XJV17863.1]; NSU12_00965 (PdaB) [XJV16565.1]; NSU12_04155 (PdaA) [XJV18127.1]
CE9 (1): NSU12_16180 (NagA) [XJV15943.1]
CBM34+GH13 (1): NSU12_00420 [XJV16472.1]
CBM48+CBM48+GH13+CBM41+GH13 (1): NSU12_04530 (PulA) [XJV17205.1]
CBM50 (6): NSU12_07125 [XJV17668.1]; NSU12_18490 [XJV16374.1]; NSU12_12390 [XJV15257.1]; NSU12_10835 [XJV14968.1]; NSU12_12175 (SafA) [XJV15216.1]; NSU12_11450 [XJV15082.1]
CBM50+CBM50 (1): NSU12_16585 [XJV16017.1]
CBM50+CBM50+CBM50+CBM50 (1): NSU12_06970 [XJV17639.1]
CBM50+CBM50+CBM50+GH18 (1): NSU12_13050 [XJV15379.1]
CBM50+CBM50+GH18 (1): NSU12_00105 [XJV16413.1]